Organism: Lacticaseibacillus nasuensis JCM 17158. Proteins placed by automatic annotation (unreviewed entries).

Other members. Genes: efp (FD02_GL001683, A0A0R1JRC0), efp (FD02_GL000890, A0A0R1K0W8)

Pathway: polypeptide chain elongation (protein biosynthesis) in Lacticaseibacillus nasuensis JCM 17158.
